EMBL GEMs Saprospira grandis str Lewin: Vitamins and Cofactor Biosynthesis
Organism: Saprospira grandis str Lewin
10 reactions and 9 genes.
The model file names no subsystems; reactions are grouped by the subsystem or pathway that their identifiers have in BiGG, VMH, KEGG or MetaCyc, so a group may be only a fragment of its pathway.

1. Acyl Carrier Protein Synthase, EC 3.6.1.-
   CoA + H2O => 2 H+ + Pantetheine 4'-phosphate + Adenosine 3',5'-bisphosphate  (cytosol)
   Genes: WP_015693454.1

2. Oxygen Independent coproporphyrinogen-III oxidase
   2 S-Adenosyl-L-methionine + Coproporphyrinogen III + 2 NADPH + 2 Ferredoxin (oxidized form 4:2) => 2 CO2 + 2 5'-Deoxyadenosine + 2 H+ + 2 L-Methionine + 2 NADP+ + Protoporphyrinogen IX + 2 Ferredoxin (reduced form 4:2)  (cytosol)
   Genes: WP_050981162.1

3. Futalosine synthase
   Chorismate + H+ + IMP + Phosphoenolpyruvate => CO2 + 2 Phosphate + Pyruvate + Futalosine  (cytosol)
   Genes: WP_041329753.1

4. Futalosine hydrolase, EC 3.2.2.26
   H2O + Futalosine => Hypoxanthine + De-hypoxanthine futalosine  (cytosol)
   Genes: WP_015691596.1

5. Dehypoxanthinylfutalosine cyclase
   2 S-Adenosyl-L-methionine + 2 Flavodoxin reduced + De-hypoxanthine futalosine => 2 5'-Deoxyadenosine + 2 Flavodoxin semi oxidized + 2 L-Methionine + Cyclic de-hypoxanthine futalosine  (cytosol)
   Genes: WP_015691719.1 or WP_015694030.1

6. 1,4-dihydroxy-6-naphthoate synthase
   Cyclic de-hypoxanthine futalosine => 1,4-Dihydroxy-2-naphthoate + D-Glyceraldehyde  (cytosol)
   Genes: WP_015691169.1

7. Hydroxymethylpyrimidine kinase (CTP)
   4-Amino-5-hydroxymethyl-2-methylpyrimidine + CTP => 4-Amino-2-methyl-5-phosphomethylpyrimidine + CDP + H+  (cytosol)
   Genes: WP_015691825.1

8. Hydroxymethylpyrimidine kinase (UTP)
   4-Amino-5-hydroxymethyl-2-methylpyrimidine + UTP => 4-Amino-2-methyl-5-phosphomethylpyrimidine + H+ + UDP  (cytosol)
   Genes: WP_015691825.1

9. Hydroxymethylpyrimidine kinase (GTP)
   4-Amino-5-hydroxymethyl-2-methylpyrimidine + GTP => 4-Amino-2-methyl-5-phosphomethylpyrimidine + GDP + H+  (cytosol)
   Genes: WP_015691825.1

10. Phosphopantothenate-cysteine ligase, EC 6.3.2.5
   D-4'-Phosphopantothenate + CTP + L-Cysteine => N-((R)-4-Phosphopantothenoyl)-L-cysteine + CDP + H+ + Phosphate  (cytosol)
   Genes: WP_015692885.1